# Photosynthesis > photorespiration > glycine cleavage system > L-protein dihydrolipoyl dehydrogenase component

Organism: Ostreococcus lucimarinus
Source: MapMan bin assignment (Mercator4 X4, Ensembl Plants 39)

Genes assigned to this bin (1):
- OSTLU_26614 (hypothetical protein)

Identifier: 1.3.4.3
Parent bin: Photosynthesis > photorespiration > glycine cleavage system
